A KEGG organism pathway
Organism: Flavihumibacter rivuli (Prokaryotes > Bacteria > Bacteroidota > Flavihumibacter)
The steps and any description are KEGG's general ones. This genome's genes are matched to them by orthology.
Only part of this genome's gene assignments is listed here.

## Reactions
5-Aminopentanoate <=> 5-Oxopentanoate. 5-Aminopentanoate + 2-Oxoglutarate <=> 5-Oxopentanoate + L-Glutamate (R02274, EC 2.6.1.48). Catalysed by 4-aminobutyrate aminotransferase / (S)-3-amino-2-methylpropionate transaminase / 5-aminovalerate transaminase: gabT (KJS94_12055), gabT (KJS94_12075).
5-Oxopentanoate <=> Glutarate. 5-Oxopentanoate + NAD+ + H2O <=> Glutarate + NADH + H+ (R02401, EC 1.2.1.20). Catalysed by succinate-semialdehyde dehydrogenase / glutarate-semialdehyde dehydrogenase: KJS94_12070, KJS94_12080.
Glutaryl-CoA => Crotonoyl-CoA. Glutaryl-CoA + Electron-transferring flavoprotein <=> Crotonoyl-CoA + Reduced electron-transferring flavoprotein + CO2 (R02488, EC 1.3.8.6). Catalysed by glutaryl-CoA dehydrogenase: KJS94_00795.
Acetoacetyl-CoA => Acetyl-CoA. 2 Acetyl-CoA <=> CoA + Acetoacetyl-CoA (R00238, EC 2.3.1.9). Catalysed by acetyl-CoA C-acetyltransferase: KJS94_04770.
L-Lysine <=> D-Lysine (R00460, EC 5.1.1.10). Catalysed by amino-acid racemase: KJS94_08945.
L-2-Aminoadipate 6-semialdehyde <=> L-2-Aminoadipate (R13037). Catalysed by L-aminoadipate-semialdehyde dehydrogenase: KJS94_06535.
[Dihydrolipoyllysine-residue succinyltransferase] S-glutaryldihydrolipoyllysine => Glutaryl-CoA. Glutaryl-CoA + Enzyme N6-(dihydrolipoyl)lysine <=> CoA + [Dihydrolipoyllysine-residue succinyltransferase] S-glutaryldihydrolipoyllysine (R02571, EC 2.3.1.61). Catalysed by 2-oxoglutarate dehydrogenase E2 component (dihydrolipoamide succinyltransferase): KJS94_07255, odhB (KJS94_08305).
Enzyme N6-(dihydrolipoyl)lysine => Enzyme N6-(lipoyl)lysine. Enzyme N6-(dihydrolipoyl)lysine + NAD+ <=> Enzyme N6-(lipoyl)lysine + NADH + H+ (R07618, EC 1.8.1.4). Catalysed by dihydrolipoyl dehydrogenase: lpdA (KJS94_07200).
4-Trimethylammoniobutanal => 4-Trimethylammoniobutanoate. 4-Trimethylammoniobutanal + NAD+ + H2O <=> 4-Trimethylammoniobutanoate + NADH + H+ (R03283, EC 1.2.1.3). Catalysed by aldehyde dehydrogenase (NAD+): KJS94_15810.

The pathway described above: Lysine degradation - Flavihumibacter rivuli
KEGG pathway flv00310
Class: Metabolism > Amino acid metabolism
